DUMP biosynthesis in Streptomyces corynorhini

Class: Pyrimidine metabolism. Proteins placed by automatic annotation (unreviewed entries).

Sub-pathway: dUMP from dCTP (dUTP route)
Step 2 of 2: dUTP diphosphatase (EC 3.6.1.23). Genes: dut (DVH02_00485, A0A370BE36)
  dUTP + H2O = dUMP + diphosphate + H(+) [RHEA:10248]
